N(7)-methylguanine-tRNA biosynthesis in Virgisporangium aurantiacum

Class: tRNA modification. Proteins placed by automatic annotation (unreviewed entries).

Member: tRNA (guanine(46)-N(7))-methyltransferase (EC 2.1.1.33). Genes: trmB (Vau01_058840, A0A8J3Z8L5)
  guanosine(46) in tRNA + S-adenosyl-L-methionine = N(7)-methylguanosine(46) in tRNA + S-adenosyl-L-homocysteine [RHEA:42708]
